Cyanoamino acid metabolism - Brassica rapa (field mustard)
KEGG pathway brp00460
Organism: Brassica rapa (field mustard) (Eukaryotes > Plants > Eudicots > Mustard family)
Genes are placed on KEGG's reference pathway by orthology. The organism may not use every step.
Class: Metabolism > Metabolism of other amino acids

Reactions
  Formamide => Ammonia. Formamide + H2O <=> Formate + Ammonia (R00524, EC 3.5.1.49). Catalysed by formamidase: 103858845, 103858933.
  alpha-Aminopropiononitrile => Alanine. alpha-Aminopropiononitrile + 2 H2O <=> Alanine + Ammonia (R03542, EC 3.5.5.1). Catalysed by nitrilase: 103856931, 103865089, NIT-T1 (103851084), 103848073.
  gamma-Amino-gamma-cyanobutanoate => Glutamate. gamma-Amino-gamma-cyanobutanoate + 2 H2O <=> Glutamate + Ammonia (R01887, EC 3.5.5.1). Catalysed by nitrilase: 103856931, 103865089, NIT-T1, 103848073.
  Hydrogen cyanide + L-Cysteine => 3-Cyano-L-alanine. L-Cysteine + Hydrogen cyanide <=> Hydrogen sulfide + 3-Cyano-L-alanine (R03524, EC 4.4.1.9). Catalysed by L-3-cyanoalanine synthase/ cysteine synthase: 103841966, 103862824.
  3-Cyano-L-alanine => L-Aspartate. 3-Cyano-L-alanine + 2 H2O <=> L-Aspartate + Ammonia (R00486, EC 3.5.5.4). Catalysed by beta-cyano-L-alanine hydratase/nitrilase: NIT-T4 (103851433).
  L-Asparagine => L-Aspartate. L-Asparagine + H2O <=> L-Aspartate + Ammonia (R00485, EC 3.5.1.1). Catalysed by L-asparaginase / beta-aspartyl-peptidase: 103840193, 103847126, 103847127, 103869850.
  3-Cyano-L-alanine => L-Asparagine. L-Asparagine <=> 3-Cyano-L-alanine + H2O (R01267, EC 3.5.5.4, 4.2.1.65). Catalysed by beta-cyano-L-alanine hydratase/nitrilase: NIT-T4.
  3-Cyano-L-alanine => gamma-Glutamyl-beta-cyanoalanine. 3-Cyano-L-alanine + L-Glutamate <=> gamma-Glutamyl-beta-cyanoalanine + H2O (R03970, EC 2.3.2.2). Catalysed by gamma-glutamyltranspeptidase / glutathione hydrolase / leukotriene-C4 hydrolase: 103853781, 103851034, 103850940, 103828027, 103828028, 103835109, 103862145, 103861882.
  3-Aminopropiononitrile => gamma-Glutamyl-beta-aminopropiononitrile. 3-Aminopropiononitrile + L-Glutamate <=> gamma-Glutamyl-beta-aminopropiononitrile + H2O (R03971, EC 2.3.2.2). Catalysed by gamma-glutamyltranspeptidase / glutathione hydrolase / leukotriene-C4 hydrolase: 103853781, 103851034, 103850940, 103828027, 103828028, 103835109, 103862145, 103861882.
  Dhurrin => (S)-4-Hydroxymandelonitrile. Dhurrin + H2O <=> (S)-4-Hydroxymandelonitrile + beta-D-Glucose (R10035, EC 3.2.1.21). Catalysed by beta-glucosidase: LOC117125636 (117125636), LOC103844557 (103844557), LOC103858255 (103858255), LOC103828204 (103828204), LOC103830245 (103830245), LOC103835230 (103835230), LOC103835599 (103835599), LOC103838621 (103838621), LOC103840622 (103840622), LOC103841863 (103841863), LOC103841864 (103841864), LOC103841865 (103841865), LOC103841866 (103841866), LOC103842078 (103842078), LOC103842079 (103842079), LOC103844910 (103844910), LOC103848211 (103848211), LOC103849163 (103849163), LOC103852995 (103852995), LOC103859306 (103859306), LOC103862779 (103862779), LOC103862905 (103862905), LOC103862906 (103862906), LOC103862908 (103862908), LOC103864958 (103864958), LOC103866139 (103866139), LOC103866140 (103866140), LOC103866141 (103866141), LOC103866797 (103866797), LOC103866798 (103866798), LOC103866799 (103866799), LOC103866801 (103866801), LOC103866802 (103866802), LOC103866803 (103866803), LOC103866804 (103866804), LOC103870188 (103870188), LOC103872284 (103872284), LOC103868313 (103868313), LOC103834236 (103834236), LOC103867598 (103867598); beta-glucosidase: 103847250, 103845624, 103831409, 103873269, 103873275, 103851390, 103856474, 103855592; beta-glucosidase: 103831615, 103831159, 103838824, 103838831, 103859429, 103861251, 103861250.
  Glycine <=> L-Serine. 5,10-Methylenetetrahydrofolate + Glycine + H2O <=> Tetrahydrofolate + L-Serine (R00945, EC 2.1.2.1). Catalysed by glycine hydroxymethyltransferase: 103850860, 103856643, 103831657, 103830855, 103833148, 103834557, 103835714, 103833575, 103835059, 103863581, 103869084.
  L-Phenylalanine => N-Hydroxy-L-phenylalanine. L-Phenylalanine + Oxygen + [Reduced NADPH---hemoprotein reductase] <=> N-Hydroxy-L-phenylalanine + [Oxidized NADPH---hemoprotein reductase] + H2O (R09579, EC 1.14.14.40). Catalysed by phenylalanine N-monooxygenase: 103850577, 103846879.
  N-Hydroxy-L-phenylalanine => N,N-Dihydroxy-L-phenylalanine. N-Hydroxy-L-phenylalanine + Oxygen + [Reduced NADPH---hemoprotein reductase] <=> N,N-Dihydroxy-L-phenylalanine + [Oxidized NADPH---hemoprotein reductase] + H2O (R09580, EC 1.14.14.40). Catalysed by phenylalanine N-monooxygenase: 103850577, 103846879.
  N,N-Dihydroxy-L-phenylalanine => (E)-Phenylacetaldoxime. N,N-Dihydroxy-L-phenylalanine <=> (E)-Phenylacetaldoxime + CO2 + H2O (R09581, EC 1.14.14.40). Catalysed by phenylalanine N-monooxygenase: 103850577, 103846879.
  Mandelonitrile => Hydrogen cyanide. Mandelonitrile <=> Hydrogen cyanide + Benzaldehyde (R01767, EC 4.1.2.10). Catalysed by (R)-mandelonitrile lyase: 103831793, 103852822; (R)-mandelonitrile lyase: 103846819.
  Prunasin => Mandelonitrile. Prunasin + H2O <=> Mandelonitrile + D-Glucose (R02558, EC 3.2.1.21). Catalysed by beta-glucosidase: LOC117125636, LOC103844557, LOC103858255, LOC103828204, LOC103830245, LOC103835230, LOC103835599, LOC103838621, LOC103840622, LOC103841863, LOC103841864, LOC103841865, LOC103841866, LOC103842078, LOC103842079, LOC103844910, LOC103848211, LOC103849163, LOC103852995, LOC103859306, LOC103862779, LOC103862905, LOC103862906, LOC103862908, LOC103864958, LOC103866139, LOC103866140, LOC103866141, LOC103866797, LOC103866798, LOC103866799, LOC103866801, LOC103866802, LOC103866803, LOC103866804, LOC103870188, LOC103872284, LOC103868313, LOC103834236, LOC103867598; beta-glucosidase: 103847250, 103845624, 103831409, 103873269, 103873275, 103851390, 103856474, 103855592; beta-glucosidase: 103831615, 103831159, 103838824, 103838831, 103859429, 103861251, 103861250.
  Amygdalin => Prunasin. Prunasin + D-Glucose <=> Amygdalin + H2O (R02985, EC 3.2.1.21). Catalysed by beta-glucosidase: LOC117125636, LOC103844557, LOC103858255, LOC103828204, LOC103830245, LOC103835230, LOC103835599, LOC103838621, LOC103840622, LOC103841863, LOC103841864, LOC103841865, LOC103841866, LOC103842078, LOC103842079, LOC103844910, LOC103848211, LOC103849163, LOC103852995, LOC103859306, LOC103862779, LOC103862905, LOC103862906, LOC103862908, LOC103864958, LOC103866139, LOC103866140, LOC103866141, LOC103866797, LOC103866798, LOC103866799, LOC103866801, LOC103866802, LOC103866803, LOC103866804, LOC103870188, LOC103872284, LOC103868313, LOC103834236, LOC103867598; beta-glucosidase: 103847250, 103845624, 103831409, 103873269, 103873275, 103851390, 103856474, 103855592; beta-glucosidase: 103831615, 103831159, 103838824, 103838831, 103859429, 103861251, 103861250.
  Lotaustralin => (2R)-2-Hydroxy-2-methylbutanenitrile. Lotaustralin + H2O <=> (2R)-2-Hydroxy-2-methylbutanenitrile + beta-D-Glucose (R10039, EC 3.2.1.21). Catalysed by beta-glucosidase: LOC117125636, LOC103844557, LOC103858255, LOC103828204, LOC103830245, LOC103835230, LOC103835599, LOC103838621, LOC103840622, LOC103841863, LOC103841864, LOC103841865, LOC103841866, LOC103842078, LOC103842079, LOC103844910, LOC103848211, LOC103849163, LOC103852995, LOC103859306, LOC103862779, LOC103862905, LOC103862906, LOC103862908, LOC103864958, LOC103866139, LOC103866140, LOC103866141, LOC103866797, LOC103866798, LOC103866799, LOC103866801, LOC103866802, LOC103866803, LOC103866804, LOC103870188, LOC103872284, LOC103868313, LOC103834236, LOC103867598; beta-glucosidase: 103847250, 103845624, 103831409, 103873269, 103873275, 103851390, 103856474, 103855592; beta-glucosidase: 103831615, 103831159, 103838824, 103838831, 103859429, 103861251, 103861250.
  Linamarin => Acetone cyanohydrin. Linamarin + H2O <=> Acetone cyanohydrin + beta-D-Glucose (R10040, EC 3.2.1.21). Catalysed by beta-glucosidase: LOC117125636, LOC103844557, LOC103858255, LOC103828204, LOC103830245, LOC103835230, LOC103835599, LOC103838621, LOC103840622, LOC103841863, LOC103841864, LOC103841865, LOC103841866, LOC103842078, LOC103842079, LOC103844910, LOC103848211, LOC103849163, LOC103852995, LOC103859306, LOC103862779, LOC103862905, LOC103862906, LOC103862908, LOC103864958, LOC103866139, LOC103866140, LOC103866141, LOC103866797, LOC103866798, LOC103866799, LOC103866801, LOC103866802, LOC103866803, LOC103866804, LOC103870188, LOC103872284, LOC103868313, LOC103834236, LOC103867598; beta-glucosidase: 103847250, 103845624, 103831409, 103873269, 103873275, 103851390, 103856474, 103855592; beta-glucosidase: 103831615, 103831159, 103838824, 103838831, 103859429, 103861251, 103861250.
